Xam_BiGG_full_media (davidoctaviobotero/Xpm_metabolic_model): One carbon pool by folate
Organism: Xanthomonas phaseoli pv. manihotis str. CIO151
6 reactions and 6 genes.
The model file names no subsystems; reactions are grouped by the subsystem or pathway that their identifiers have in BiGG, VMH, KEGG or MetaCyc, so a group may be only a fragment of its pathway.

reaction | equation | compartment | EC | gene rule | PMID
5-Formyltetrahydrofolate cyclo-ligase (ADP-forming) | 5-Formyltetrahydrofolate + ATP C10H12N5O13P3 => Phosphate + ADP C10H12N5O10P2 + 5,10-Methenyltetrahydrofolate | cytosol | 6.3.3.2 | 1185660.4.peg.3239 | - Closed in the default model.
N2-Formyl-N1-(5-phospho-D-ribosyl)glycinamide formyltransferase, chloroplast | H2O + 5,10-Methenyltetrahydrofolate + N1-(5-Phospho-D-ribosyl)glycinamide => N2-Formyl-N1-(5-phospho-D-ribosyl)glycinamide + 2 H+ + 5,6,7,8-Tetrahydrofolate | cytosol | 2.1.2.2 | 1185660.4.peg.3174 | -
10-Formyltetrahydrofolate:5'-phosphoribosylglycinamide formyltransferase, chloroplast | H+ + N2-Formyl-N1-(5-phospho-D-ribosyl)glycinamide + 5,6,7,8-Tetrahydrofolate => N1-(5-Phospho-D-ribosyl)glycinamide + 10-Formyltetrahydrofolate | cytosol | 2.1.2.2 | 1185660.4.peg.3174 or 1185660.4.peg.3174 | -
Glycine cleavage complex | H+ + S Aminomethyldihydrolipoylprotein CH6NS2X + 5,6,7,8-Tetrahydrofolate => 5,10-Methylenetetrahydrofolate + Dihydrolipolprotein H2S2X + Ammonium | cytosol | 2.1.2.10 | (1185660.4.peg.2787 and 1185660.4.peg.2786) or 1185660.4.peg.3174 | -
5-methyltetrahydrofolate:NAD+ oxidoreductase | 5,10-Methylenetetrahydrofolate + NADH + H+ <=> 5-Methyltetrahydrofolate + NAD+ | cytosol | 1.5.1.20 | 1185660.4.peg.334 or 1185660.4.peg.833 | -
5-methyltetrahydrofolate:NADP+ oxidoreductase | NADPH + 5,10-Methylenetetrahydrofolate + H+ <=> NADP+ + 5-Methyltetrahydrofolate | cytosol | 1.5.1.20 | 1185660.4.peg.833 or 1185660.4.peg.334 | -